Inositol phosphate metabolism in Clostridium innocuum I46
Subsystem of AGORA2 Clostridium innocuum I46, a genome-scale metabolic model of Clostridium innocuum I46, version 2.01. It holds 8 reactions and 5 genes.

1. D-2,3-Diketo 4-deoxy-epi-inositol dehydratase, EC 3.7.1
   D-2,3-Diketo 4-deoxy-epi-inositol + H2O => 2-deoxy-5-keto-D-gluconic acid + H+  (cytosol)
   Genes: Clostridium_innocuum_I46__.RAST.CDS.3541
   MetaNetX MNXR87216

2. 5-deoxy-glucuronate isomerase (EC 5.3.1.-), EC 5.3.1.30
   5-Deoxy glucuronic acid <=> 2-deoxy-5-keto-D-gluconic acid  (cytosol)
   Genes: Clostridium_innocuum_I46__.RAST.CDS.3540
   MetaNetX MNXR18179

3. 2-Deoxy-5-Keto-D-gluconate kinase, EC 2.7.1.92
   ATP + 2-deoxy-5-keto-D-gluconic acid => ADP + 6-phosphonato-5-dehydro-2-deoxy-D-gluconate(3-) + H+  (cytosol)
   Genes: Clostridium_innocuum_I46__.RAST.CDS.3542 and Clostridium_innocuum_I46__.RAST.CDS.3540
   MetaNetX MNXR8291

4. D-2,3-Dikety 4-deoxy-epi-inisitol dehydratase, EC 3.7.1.22
   D-2,3-Diketo 4-deoxy-epi-inositol + H2O => 5-Deoxy glucuronic acid + H+  (cytosol)
   Genes: Clostridium_innocuum_I46__.RAST.CDS.3541
   MetaNetX MNXR75503

5. Myo-Inositol 1-Phosphatase, EC 3.1.3.25
   H2O + 1D-myo-inositol 1-phosphate(2-) => myo-inositol + phosphate  (cytosol)
   Genes: Clostridium_innocuum_I46__.RAST.CDS.4883
   Rhea 27673; KEGG R01185; MetaNetX MNXR101570

6. inositol 2 dehydrogenase, EC 1.1.1.18
   myo-inositol + NAD+ => 2-Inosose + H+ + NADH  (cytosol)
   Genes: Clostridium_innocuum_I46__.RAST.CDS.2999
   MetaNetX MNXR3109

7. Myo-Inositol 3-Phosphatase, EC 3.1.3.25
   H2O + 1D-myo-inositol 3-phosphate(2-) => myo-inositol + phosphate  (cytosol)
   Genes: Clostridium_innocuum_I46__.RAST.CDS.4883
   Rhea 30742; KEGG R01187; MetaNetX MNXR101574

8. Myo-Inositol 4-Phosphatase, EC 3.1.3.25
   H2O + 1D-myo-inositol 4-phosphate(2-) => myo-inositol + phosphate  (cytosol)
   Genes: Clostridium_innocuum_I46__.RAST.CDS.4883
   Rhea 30738; KEGG R01186; MetaNetX MNXR101579